MapMan bin: Protein homeostasis > ubiquitin-proteasome system > N-degron pathways > Pro/N-degron pathway > GID ubiquitination complex > N-recognin component GID4/GID10
Species: Saccharum spontaneum
Database: MapMan bin assignment (PLAZA 5.0)
Identifier: 19.2.1.3.1.4
Parent bin: Protein homeostasis > ubiquitin-proteasome system > N-degron pathways > Pro/N-degron pathway > GID ubiquitination complex

Genes assigned to this bin (4):
- Sspon.03G0016030-2B
- Sspon.03G0016030-3C
- Sspon.03G0016020-2D
- Sspon.03G0016030-1A
